# Lysine biosynthesis - Bartonella grahamii
KEGG pathway bgr00300
Organism: Bartonella grahamii (Prokaryotes > Bacteria > Alphaproteobacteria > Bartonella)
Projected from a reference pathway through KEGG orthologs, so not all of it need apply to this organism.
Class: Metabolism > Amino acid metabolism

Lysine biosynthesis, succinyl-DAP pathway, aspartate => lysine (module M00016, complete in this genome):
Step 1: L-Aspartate => 4-Phospho-L-aspartate. ATP + L-Aspartate <=> ADP + 4-Phospho-L-aspartate (R00480, EC 2.7.2.4). Catalysed by aspartate kinase: lysC (Bgr_04350).
Step 2: 4-Phospho-L-aspartate => L-Aspartate 4-semialdehyde. L-Aspartate 4-semialdehyde + Orthophosphate + NADP+ <=> 4-Phospho-L-aspartate + NADPH + H+ (R02291, EC 1.2.1.11). Catalysed by aspartate-semialdehyde dehydrogenase: asd (Bgr_15900).
Step 3: L-Aspartate 4-semialdehyde => (2S,4S)-4-Hydroxy-2,3,4,5-tetrahydrodipicolinate. L-Aspartate 4-semialdehyde + Pyruvate <=> (2S,4S)-4-Hydroxy-2,3,4,5-tetrahydrodipicolinate + H2O (R10147, EC 4.3.3.7). Catalysed by 4-hydroxy-tetrahydrodipicolinate synthase: dapA (Bgr_05820).
Step 4: (2S,4S)-4-Hydroxy-2,3,4,5-tetrahydrodipicolinate => 2,3,4,5-Tetrahydrodipicolinate. 2,3,4,5-Tetrahydrodipicolinate + NAD+ + H2O <=> (2S,4S)-4-Hydroxy-2,3,4,5-tetrahydrodipicolinate + NADH + H+ (R04198, EC 1.17.1.8). Catalysed by 4-hydroxy-tetrahydrodipicolinate reductase: dapB (Bgr_09340). Alternatively: 2,3,4,5-Tetrahydrodipicolinate + NADP+ + H2O <=> (2S,4S)-4-Hydroxy-2,3,4,5-tetrahydrodipicolinate + NADPH + H+ (R04199, EC 1.17.1.8). Catalysed by 4-hydroxy-tetrahydrodipicolinate reductase: dapB.
Step 5: 2,3,4,5-Tetrahydrodipicolinate => N-Succinyl-2-L-amino-6-oxoheptanedioate. Succinyl-CoA + 2,3,4,5-Tetrahydrodipicolinate + H2O <=> CoA + N-Succinyl-2-L-amino-6-oxoheptanedioate (R04365, EC 2.3.1.117). Catalysed by 2,3,4,5-tetrahydropyridine-2,6-dicarboxylate N-succinyltransferase: dapD (Bgr_00690).
Step 6: N-Succinyl-2-L-amino-6-oxoheptanedioate <=> N-Succinyl-LL-2,6-diaminoheptanedioate. N-Succinyl-LL-2,6-diaminoheptanedioate + 2-Oxoglutarate <=> N-Succinyl-2-L-amino-6-oxoheptanedioate + L-Glutamate (R04475, EC 2.6.1.17). Catalysed by acetylornithine/N-succinyldiaminopimelate aminotransferase: argD (Bgr_01060).
Step 7: N-Succinyl-LL-2,6-diaminoheptanedioate => LL-2,6-Diaminoheptanedioate. N-Succinyl-LL-2,6-diaminoheptanedioate + H2O <=> Succinate + LL-2,6-Diaminoheptanedioate (R02734, EC 3.5.1.18). Catalysed by succinyl-diaminopimelate desuccinylase: dapE (Bgr_00500).
Step 8: LL-2,6-Diaminoheptanedioate <=> meso-2,6-Diaminoheptanedioate (R02735, EC 5.1.1.7). Catalysed by diaminopimelate epimerase: dapF (Bgr_20180).
Step 9: meso-2,6-Diaminoheptanedioate => L-Lysine. meso-2,6-Diaminoheptanedioate <=> L-Lysine + CO2 (R00451, EC 4.1.1.20). Catalysed by diaminopimelate decarboxylase: lysA (Bgr_19760).

Further reactions:
meso-2,6-Diaminoheptanedioate => UDP-N-acetylmuramoyl-L-alanyl-gamma-D-glutamyl-meso-2,6-diaminopimelate. ATP + UDP-N-acetylmuramoyl-L-alanyl-D-glutamate + meso-2,6-Diaminoheptanedioate <=> ADP + Orthophosphate + UDP-N-acetylmuramoyl-L-alanyl-gamma-D-glutamyl-meso-2,6-diaminopimelate (R02788, EC 6.3.2.13). Catalysed by UDP-N-acetylmuramoyl-L-alanyl-D-glutamate--2,6-diaminopimelate ligase: murE (Bgr_14020).
UDP-N-acetylmuramoyl-L-alanyl-gamma-D-glutamyl-meso-2,6-diaminopimelate => UDP-N-acetylmuramoyl-L-alanyl-D-glutamyl-6-carboxy-L-lysyl-D-alanyl-D-alanine. ATP + UDP-N-acetylmuramoyl-L-alanyl-gamma-D-glutamyl-meso-2,6-diaminopimelate + D-Alanyl-D-alanine <=> ADP + Orthophosphate + UDP-N-acetylmuramoyl-L-alanyl-D-glutamyl-6-carboxy-L-lysyl-D-alanyl-D-alanine (R04617, EC 6.3.2.10). Catalysed by UDP-N-acetylmuramoyl-tripeptide--D-alanyl-D-alanine ligase: murF (Bgr_14010).
L-Homoserine <=> L-Aspartate 4-semialdehyde. L-Homoserine + NAD+ <=> L-Aspartate 4-semialdehyde + NADH + H+ (R01773, EC 1.1.1.3). Catalysed by homoserine dehydrogenase: hom (Bgr_12260).
L-Homoserine <=> L-Aspartate 4-semialdehyde. L-Homoserine + NADP+ <=> L-Aspartate 4-semialdehyde + NADPH + H+ (R01775, EC 1.1.1.3). Catalysed by homoserine dehydrogenase: hom.

Modules complete in this genome:
Lysine biosynthesis, succinyl-DAP pathway, aspartate => lysine (M00016)
